S-adenosylmethioninamine biosynthesis in Alkalisalibacterium limincola

Class: Amine and polyamine biosynthesis. Proteins placed by automatic annotation (unreviewed entries).

Sub-pathway: S-adenosylmethioninamine from S-adenosyl-L-methionine
Step 1 of 1: adenosylmethionine decarboxylase (EC 4.1.1.50). Genes: speD (FU658_03880, A0A5C8KU44)
  S-adenosyl-L-methionine + H(+) = S-adenosyl 3-(methylsulfanyl)propylamine + CO2 [RHEA:15981]
